A KEGG organism pathway
Organism: Proteus sp. CD3 (Prokaryotes > Bacteria > Enterobacteria > Proteus)
The steps and any description are KEGG's general ones. This genome's genes are matched to them by orthology.

Reactions:
  L-Methionine => S-Adenosyl-L-methionine. Orthophosphate + Diphosphate + S-Adenosyl-L-methionine <=> ATP + L-Methionine + H2O (R00177, EC 2.5.1.6). Catalysed by S-adenosylmethionine synthetase: BTA34_11930.
  3-Dehydroshikimate => 3,5-Dehydroshikimate. 3-Dehydroshikimate + NADP+ <=> 3,5-Dehydroshikimate + NADPH + H+ (R12885, EC 1.1.1.25). Catalysed by shikimate dehydrogenase: BTA34_17680.

This pathway is Biosynthesis of various plant secondary metabolites - Proteus sp. CD3.
KEGG pathway prot00999
Class: Metabolism > Biosynthesis of other secondary metabolites
